Pathway: O-Antigen nucleotide sugar biosynthesis - Mammaliicoccus fleurettii
KEGG pathway sff00541
Organism: Mammaliicoccus fleurettii (Prokaryotes > Bacteria > Bacilli > Mammaliicoccus)
Projected from a reference pathway through KEGG orthologs, so not all of it need apply to this organism.
Class: Metabolism > Glycan biosynthesis and metabolism

UDP-ManNAcA biosynthesis, UDP-GlcNAc => UDP-ManNAcA (module M01014, complete in this genome):
1) UDP-N-acetyl-alpha-D-glucosamine <=> UDP-N-acetyl-D-mannosamine (R00420, EC 5.1.3.14). Catalysed by UDP-N-acetylglucosamine 2-epimerase (non-hydrolysing): FOB90_04210.
2) UDP-N-acetyl-D-mannosamine => UDP-N-acetyl-D-mannosaminouronate. UDP-N-acetyl-D-mannosamine + 2 NAD+ + H2O <=> UDP-N-acetyl-D-mannosaminouronate + 2 NADH + 2 H+ (R03317, EC 1.1.1.336). Catalysed by UDP-N-acetyl-D-mannosaminuronic acid dehydrogenase: FOB90_10990.

Further reactions:
  N-Acetylneuraminate => N-Acetyl-D-mannosamine. N-Acetylneuraminate <=> N-Acetyl-D-mannosamine + Pyruvate (R01811, EC 4.1.3.3). Catalysed by N-acetylneuraminate lyase: FOB90_04965, FOB90_11620.
  D-Glucose 1-phosphate <=> UDP-glucose. UTP + D-Glucose 1-phosphate <=> Diphosphate + UDP-glucose (R00289, EC 2.7.7.9). Catalysed by UTP--glucose-1-phosphate uridylyltransferase: galU (FOB90_06360).
  N-Acetyl-alpha-D-glucosamine 1-phosphate => UDP-N-acetyl-alpha-D-glucosamine. UTP + N-Acetyl-alpha-D-glucosamine 1-phosphate <=> Diphosphate + UDP-N-acetyl-alpha-D-glucosamine (R00416, EC 2.7.7.23). Catalysed by bifunctional UDP-N-acetylglucosamine pyrophosphorylase / glucosamine-1-phosphate N-acetyltransferase: glmU (FOB90_08595).

Modules complete in this genome:
  UDP-ManNAcA biosynthesis, UDP-GlcNAc => UDP-ManNAcA (M01014)
